# RNA processing > RNA modification > RNA 5'-end processing > RNA-dependent RNase P complex > component POP1

Organism: Marchantia polymorpha
Source: MapMan bin assignment (MapMan store resource 538)

Genes assigned to this bin (1):
- mapoly0039s0104

Identifier: 16.2.1.2.1
Parent bin: RNA processing > RNA modification > RNA 5'-end processing > RNA-dependent RNase P complex
